D-Amino acid metabolism - Thiomicrolovo sulfuroxydans
KEGG pathway tsul00470
Organism: Thiomicrolovo sulfuroxydans (Prokaryotes > Bacteria > Campylobacterota > Thiomicrolovo)
Derived from the reference map by orthology, which does not show that the pathway is active here.
Only part of this genome's gene assignments is listed here.
Class: Metabolism > Metabolism of other amino acids

Reactions:
* L-Arginine <=> D-Arginine (R00567, EC 5.1.1.10). Catalysed by amino-acid racemase: LOH54_04285.
* L-Alanine <=> D-Alanine (R00401, EC 5.1.1.1). Catalysed by alanine racemase: LOH54_03190.
* D-Alanine => D-Alanyl-D-alanine. ATP + 2 D-Alanine <=> ADP + Orthophosphate + D-Alanyl-D-alanine (R01150, EC 6.3.2.4). Catalysed by D-alanine-D-alanine ligase: LOH54_04425.
* L-Glutamine <=> D-Glutamine (R00579, EC 5.1.1.10). Catalysed by amino-acid racemase: LOH54_04285.
* D-Glutamine => D-Glutamate. D-Glutamine + H2O <=> D-Glutamate + Ammonia (R01579, EC 3.5.1.2). Catalysed by glutaminase: LOH54_08020; phosphoribosylformylglycinamidine synthase subunit PurQ / glutaminase: purQ (LOH54_08670).
* D-Glutamate => UDP-N-acetylmuramoyl-L-alanyl-D-glutamate. ATP + UDP-N-acetylmuramoyl-L-alanine + D-Glutamate <=> ADP + Orthophosphate + UDP-N-acetylmuramoyl-L-alanyl-D-glutamate (R02783, EC 6.3.2.9). Catalysed by UDP-N-acetylmuramoylalanine--D-glutamate ligase: murD (LOH54_02285).
* N-Acetyl-D-glutamate <=> N-Acetyl-L-glutamate (R13097, EC 5.1.1.25). Catalysed by L-Ala-D/L-Glu epimerase / N-acetyl-D-glutamate racemase: LOH54_10545.
* L-Glutamate <=> D-Glutamate (R00260, EC 5.1.1.3). Catalysed by glutamate racemase: murI (LOH54_02860).
* L-Serine <=> D-Serine (R00589, EC 5.1.1.10). Catalysed by amino-acid racemase: LOH54_04285.
* L-Ornithine <=> D-Ornithine (R00672, EC 5.1.1.10). Catalysed by amino-acid racemase: LOH54_04285.
* L-Cysteine <=> D-Cysteine (R00903, EC 5.1.1.10). Catalysed by amino-acid racemase: LOH54_04285.
* LL-2,6-Diaminoheptanedioate <=> meso-2,6-Diaminoheptanedioate (R02735, EC 5.1.1.7). Catalysed by diaminopimelate epimerase: dapF (LOH54_01280).
* meso-2,6-Diaminoheptanedioate => L-Lysine. meso-2,6-Diaminoheptanedioate <=> L-Lysine + CO2 (R00451, EC 4.1.1.20). Catalysed by diaminopimelate decarboxylase: lysA (LOH54_10960).
* L-Lysine <=> D-Lysine (R00460, EC 5.1.1.10). Catalysed by amino-acid racemase: LOH54_04285.
